Organism: Oryza sativa Japonica Group

Ligands in cell-cell communication lists:
1. Os03g0246100: listed by PlantPhoneDB; from orthologs
2. Os06g0104300: listed by PlantPhoneDB; from orthologs
3. Os10g0160100: listed by PlantPhoneDB; from orthologs
4. Q8LMT5: listed by PlantPhoneDB; from orthologs

Receptor: Os04g0472300